Formaldehyde degradation in Maioricimonas rarisocia

Class: One-carbon metabolism. Proteins placed by automatic annotation (unreviewed entries).

Sub-pathway: formate from formaldehyde (H(4)MPT route)
Step 3 of 5: methenyltetrahydromethanopterin cyclohydrolase (EC 3.5.4.27). Genes: mch (Mal4_29800, A0A517Z830)
  5,10-methenyl-5,6,7,8-tetrahydromethanopterin + H2O = N(5)-formyl-5,6,7,8-tetrahydromethanopterin + H(+) [RHEA:19053]
Step 4 of 5: formylmethanofuran--tetrahydromethanopterin N-formyltransferase (EC 2.3.1.101). Genes: fhcD_1 (Mal4_35610, A0A517Z9Q8)
  N-formylmethanofuran + 5,6,7,8-tetrahydromethanopterin + H(+) = N(5)-formyl-5,6,7,8-tetrahydromethanopterin + methanofuran [RHEA:18061]
